Organism: Halomonas huangheensis. Proteins placed by automatic annotation (unreviewed entries).

Member: phosphatidylglycerol--prolipoprotein diacylglyceryl transferase (EC 2.5.1.145). Genes: lgt (BJB45_03405, W1N3P8)
  L-cysteinyl-[prolipoprotein] + a 1,2-diacyl-sn-glycero-3-phospho-(1'-sn-glycerol) = an S-1,2-diacyl-sn-glyceryl-L-cysteinyl-[prolipoprotein] + sn-glycerol 1-phosphate + H(+) [RHEA:56712]

Pathway: lipoprotein biosynthesis (diacylglyceryl transfer) (protein modification) in Halomonas huangheensis.
